# Novobiocin biosynthesis - Devosia algicola
KEGG pathway dag00401
Organism: Devosia algicola (Prokaryotes > Bacteria > Alphaproteobacteria > Devosia)
Derived from the reference map by orthology, which does not show that the pathway is active here.
Class: Metabolism > Biosynthesis of other secondary metabolites

## Reactions
  L-Tyrosine <=> 3-(4-Hydroxyphenyl)pyruvate. L-Tyrosine + 2-Oxoglutarate <=> 3-(4-Hydroxyphenyl)pyruvate + L-Glutamate (R00734, EC 2.6.1.57, 2.6.1.9). Catalysed by histidinol-phosphate aminotransferase: PSQ19_11675; aromatic-amino-acid transaminase: PSQ19_17730.
  Prephenate => 3-(4-Hydroxyphenyl)pyruvate. Prephenate + NAD+ <=> 3-(4-Hydroxyphenyl)pyruvate + CO2 + NADH + H+ (R01728, EC 1.3.1.12). Catalysed by cyclohexadieny/prephenate dehydrogenase: PSQ19_11670.
